Organism: Quercus lobata
Source: ValleyoakCyc enzyme list, placed on PMN pathways by enzyme name (computationally predicted pathway/genome database)

Reactions in order:
1. H+ + 2 pyruvate => (S)-2-acetolactate + CO2 (EC 2.2.1.6)
   enzyme: acetolactate synthase, encoded by QL01P052138, QL10P002814, QL10P002843, QL10P059641
2. (S)-2-acetolactate + NADPH + H+ => (2R)-2,3-dihydroxy-3-methylbutanoate + NADP+ (EC 1.1.1.86)
   enzyme: (2R)-2,3-dihydroxy-3-methylbutanoate:NADP+ oxidoreductase (isomerizing), encoded by QL08P041474, QL11P013354
3. (2R)-2,3-dihydroxy-3-methylbutanoate => 3-methyl-2-oxobutanoate + H2O (EC 4.2.1.9)
   enzyme: 2,3-dihydroxy-isovalerate dehydratase, encoded by QL06P023466, QL06P023475, QL07P012436, QL07P012465, QL07P030448
4. L-glutamate + 3-methyl-2-oxobutanoate <=> L-valine + 2-oxoglutarate (EC 2.6.1.42)
   no enzyme is linked to this step in the database
5. L-threonine => (Z)-2-aminobutenoate + H2O
   enzyme: threonine deaminase, encoded by QL07P041178, QL01P014100, QL12P003076
6. (Z)-2-aminobutenoate => 2-iminobutanoate (spontaneous)
7. 2-iminobutanoate + H2O => 2-oxobutanoate + ammonium (EC 3.5.99.10; spontaneous)
   follows step 5
8. H+ + pyruvate + 2-oxobutanoate => (S)-2-aceto-2-hydroxybutanoate + CO2 (EC 2.2.1.6)
   no enzyme is linked to this step in the database
   follows step 5
9. H+ + (S)-2-aceto-2-hydroxybutanoate + NADPH => (R)-2,3-dihydroxy-3-methylpentanoate + NADP+ (EC 1.1.1.86)
   no enzyme is linked to this step in the database
10. (R)-2,3-dihydroxy-3-methylpentanoate => (3S)-3-methyl-2-oxopentanoate + H2O (EC 4.2.1.9)
   no enzyme is linked to this step in the database
11. L-glutamate + (3S)-3-methyl-2-oxopentanoate => L-isoleucine + 2-oxoglutarate (EC 2.6.1.42)
   no enzyme is linked to this step in the database

Genes (14): QL01P052138, CSR1, QL10P002843, QL10P059641, QL08P041474, QL11P013354, QL06P023466, QL06P023475, QL07P012436, QL07P012465, QL07P030448, OMR1, QL01P014100, QL12P003076

This is the pathway superpathway of isoleucine and valine biosynthesis

Identifier: ILE-VAL-PWY
Pathway class: Amino acid families
Sub-pathways: L-isoleucine biosynthesis I (from threonine); L-valine biosynthesis
Evidence in the reference record: computational
